Phosphatidylglycerol biosynthesis in Eutypa lata UCREL1

Class: Phospholipid metabolism. Proteins placed by automatic annotation (unreviewed entries).

Sub-pathway: phosphatidylglycerol from CDP-diacylglycerol
Step 1 of 2: CDP-diacylglycerol--glycerol-3-phosphate 1-phosphatidyltransferase (EC 2.7.8.5). Genes: UCREL1_1412 (M7TXZ2)
  a CDP-1,2-diacyl-sn-glycerol + sn-glycerol 3-phosphate = a 1,2-diacyl-sn-glycero-3-phospho-(1'-sn-glycero-3'-phosphate) + CMP + H(+) [RHEA:12593]
